Notch signaling pathway - Hyaena hyaena (striped hyena)
KEGG pathway hhv04330
Organism: Hyaena hyaena (striped hyena) (Eukaryotes > Animals > Mammals > Carnivora)
The steps and any description are KEGG's general ones. This genome's genes are matched to them by orthology.
Class: Environmental Information Processing > Signal transduction

Interactions and regulation (reference wiring, genes placed by orthology)
Key: -> activation, -| inhibition, => induced expression, =| repressed expression, --- binding, -+- dissociation, ..> indirect effect, -/- lost interaction, ... state change.
LFNG/RFNG/MFNG -> NOTCH1 group (NOTCH1, NOTCH2, NOTCH3, NOTCH4) (inhibition)
NOTCH1 group -> DTX1 group (DTX1, DTX3L, DTX2, DTX4, DTX3)
NOTCH1 group is linked to RBPJ/RBPJL via Notch intracellular domain
RBPJ/RBPJL => HES1/HES5; PTCRA; HEYL/HEY1/HEY2; NRARP
RBPJ/RBPJL --- SNW1
DLL1/DLL4/DLL3 -> NOTCH1 group
JAG1/JAG2 -> NOTCH1 group (inhibition)
ADAM17 -> NOTCH1 group
NUMB/NUMBL -| NOTCH1 group
ITCH -| NOTCH1 group (ubiquitination)
the complex of APH1B/APH1A + PSEN1/PSEN2 + PSENEN/120231519 [PSENEN] + NCSTN -> NOTCH1 group
the complex of EP300 group (EP300, CREBBP, KAT2B, KAT2A) + MAML2/MAML3/MAML1 -> RBPJ/RBPJL
DVL2/DVL3/DVL1 -| NOTCH1 group
SPEN -| RBPJ/RBPJL
the complex of HDAC1/HDAC2 + CTBP1/CTBP2 -| RBPJ/RBPJL
HES1 -| RBPJ/RBPJL
the complex of HDAC1/HDAC2 + TLE7 group (TLE7, TLE1, TLE3, TLE6, TLE2, TLE4) -| RBPJ/RBPJL
the complex of HDAC1/HDAC2 + CIRSR + NCOR2 -| RBPJ/RBPJL
NRARP -| RBPJ/RBPJL
ATXN1L/ATXN1 -| RBPJ/RBPJL

Genes
DVL2 (120231441): segment polarity protein dishevelled homolog DVL-2 isoform X1 [K02353]
DVL3 (120238099): segment polarity protein dishevelled homolog DVL-3 [K02353]
DVL1 (120242533): segment polarity protein dishevelled homolog DVL-1 isoform X1 [K02353]
NOTCH1 (120221947): neurogenic locus notch homolog protein 1 isoform X1 [K02599]
CTBP1 (120222526): C-terminal-binding protein 1 isoform X1 [K04496; EC 1.1.1.428]
CTBP2 (120235543): C-terminal-binding protein 2 isoform X1 [K04496; EC 1.1.1.428]
TLE7 (120225060): transducin-like enhancer protein 7 [K04497]
TLE1 (120225878): transducin-like enhancer protein 1 isoform X1 [K04497]
TLE3 (120235484): transducin-like enhancer protein 3 isoform X1 [K04497]
TLE6 (120242044): LOW QUALITY PROTEIN: transducin-like enhancer protein 6 [K04497]
TLE2 (120242059): transducin-like enhancer protein 2 isoform X1 [K04497]
TLE4 (120249156): transducin-like enhancer protein 4 isoform X1 [K04497]
EP300 (120235007): histone acetyltransferase p300 [K04498; EC 2.3.1.48]
CREBBP (120236454): E1A/CREB-binding protein [K04498; EC 2.3.1.48]
PSEN1 (120222219): presenilin-1 isoform X1 [K04505; EC 3.4.23.-]
PSEN2 (120234142): presenilin-2 isoform X1 [K04522; EC 3.4.23.-]
ITCH (120242777): E3 ubiquitin-protein ligase Itchy homolog isoform X1 [K05632; EC 2.3.2.26]
LFNG (120227953): fringe [K05948; EC 2.4.1.222]
RFNG (120228186): fringe [K05948; EC 2.4.1.222]
MFNG (120241170): fringe [K05948; EC 2.4.1.222]
DLL1 (120226023): delta-like protein 1 [K06051]
DLL4 (120232190): delta-like protein 4 [K06051]
DLL3 (120243283): delta-like protein 3 [K06051]
JAG1 (120226436): protein jagged-1 isoform X1 [K06052]
RBPJ (120234700): recombining binding protein suppressor of hairless isoform X1 [K06053]
RBPJL (120242629): recombining binding protein suppressor of hairless-like protein [K06053]
HES1 (120230662): transcription factor HES-1 [K06054]
HES5 (120242585): transcription factor HES-5 [K06055]
PTCRA (120238715): pre T-cell antigen receptor alpha [K06056]
NUMB (120222220): numb [K06057]
NUMBL (120244646): numb [K06057]
DTX1 (120220906): E3 ubiquitin-protein ligase DTX1 [K06058; EC 2.3.2.27]
DTX3L (120237373): E3 ubiquitin-protein ligase DTX3L [K06058; EC 2.3.2.27]
DTX2 (120239297): probable E3 ubiquitin-protein ligase DTX2 isoform X1 [K06058; EC 2.3.2.27]
DTX4 (120240390): E3 ubiquitin-protein ligase DTX4 [K06058; EC 2.3.2.27]
DTX3 (120248028): probable E3 ubiquitin-protein ligase DTX3 isoform X1 [K06058; EC 2.3.2.27]
ADAM17 (120231128): disintegrin and metalloproteinase domain-containing protein 17 isoform X1 [K06059; EC 3.4.24.86]
MAML2 (120222478): mastermind [K06061]
MAML3 (120243118): mastermind [K06061]
MAML1 (120245682): mastermind [K06061]
KAT2B (120222020): histone acetyltransferase KAT2B isoform X1 [K06062; EC 2.3.1.48]
KAT2A (120248455): histone acetyltransferase KAT2A [K06062; EC 2.3.1.48]
SNW1 (120231947): SNW domain-containing protein 1 isoform X1 [K06063]
NCOR2 (120237868): nuclear receptor corepressor 2 isoform X1 [K06065]
CIRSR (120236398): corepressor interacting with RBPJ 1 [K06066]
HDAC1 (120231446): histone deacetylase 1 isoform X1 [K06067; EC 3.5.1.98]
HDAC2 (120243735): LOW QUALITY PROTEIN: histone deacetylase 2 [K06067; EC 3.5.1.98]
120231519: presenilin enhancer 2 [K06170]
PSENEN (120243490): presenilin enhancer 2 [K06170]
NCSTN (120241411): nicastrin [K06171]
APH1B (120222400): gamma-secretase subunit APH-1 [K06172]
APH1A (120241261): gamma-secretase subunit APH-1 [K06172]
HEYL (120226398): hairy/enhancer-of-split related with YRPW motif-like protein isoform X1 [K09091]
HEY1 (120243848): hairy/enhancer-of-split related with YRPW motif protein 1 [K09091]
HEY2 (120248894): hairy/enhancer-of-split related with YRPW motif protein 2 [K09091]
NOTCH2 (120247643): neurogenic locus notch homolog protein 2 [K20994]
NOTCH3 (120239157): neurogenic locus notch homolog protein 3 [K20995]
NOTCH4 (120221936): neurogenic locus notch homolog protein 4 [K20996]
JAG2 (120227036): protein jagged-2 isoform X1 [K21635]
ATXN1L (120224318): ataxin-1 [K23616]
ATXN1 (120244753): ataxin-1 [K23616]
SPEN (120229779): Msx2-interacting protein [K25100]
NRARP (120222763): Notch-regulated ankyrin repeat-containing protein [K26480]
